A KEGG organism pathway
Organism: Methanosarcina thermophila TM-1 (Prokaryotes > Archaea > Methanobacteriota > Methanosarcina)
Derived from the reference map by orthology, which does not show that the pathway is active here.

Reactions
- 3-Ketoglutaryl-[acp] methyl ester => 3-Hydroxyglutaryl-[acp] methyl ester. 3-Ketoglutaryl-[acp] methyl ester + NADPH + H+ <=> 3-Hydroxyglutaryl-[acp] methyl ester + NADP+ (R10116, EC 1.1.1.100). Catalysed by 3-oxoacyl-[acyl-carrier protein] reductase: MSTHT_0258.
- 3-Ketopimeloyl-[acp] methyl ester => 3-Hydroxypimeloyl-[acp] methyl ester. 3-Ketopimeloyl-[acp] methyl ester + NADPH + H+ <=> 3-Hydroxypimeloyl-[acp] methyl ester + NADP+ (R10120, EC 1.1.1.100). Catalysed by 3-oxoacyl-[acyl-carrier protein] reductase: MSTHT_0258.
- Biotin => Biotinyl-5'-AMP. ATP + Biotin <=> Diphosphate + Biotinyl-5'-AMP (R01074, EC 6.3.4.15). Catalysed by BirA family transcriptional regulator, biotin operon repressor / biotin---[acetyl-CoA-carboxylase] ligase: MSTHT_2235.
- Biotinyl-5'-AMP => Holo-[carboxylase]. Biotinyl-5'-AMP + Apo-[carboxylase] <=> AMP + Holo-[carboxylase] (R05145, EC 6.3.4.15). Catalysed by BirA family transcriptional regulator, biotin operon repressor / biotin---[acetyl-CoA-carboxylase] ligase: MSTHT_2235.

This pathway is Biotin metabolism - Methanosarcina thermophila TM-1.
KEGG pathway mthr00780
Class: Metabolism > Metabolism of cofactors and vitamins
